Upstream protein: Parp1
Organism: Mus musculus (translated from human by orthology)
Modification: phosphorylation
Evidence: text mining, prediction, high-throughput screens or automatic expansion of pathway diagrams; not curated as such by hand; the effect may be indirect

Proteins and sites reported downstream:
- Cdh5: Tyr658 [REACH; PMID 33333852]
- Ikbkg: Ser85 [REACH; PMID 21135871]
- Stat3: Tyr704 [REACH; PMID 29501586, 32483468]; Tyr705 [REACH; PMID 29501586, 32483468]; Ser727 [REACH; PMID 29501586]